A KEGG organism pathway
Organism: Phocoena phocoena (harbor porpoise) (Eukaryotes > Animals > Mammals > Artiodactyla)
Derived from the reference map by orthology, which does not show that the pathway is active here.
Only part of this genome's gene assignments is listed here.

Interactions and regulation (reference wiring, genes placed by orthology)
  Key: -> activation, -| inhibition, => induced expression, =| repressed expression, --- binding, -+- dissociation, ..> indirect effect, -/- lost interaction, ... state change.
  STK11 -> PRKAA1/PRKAA2
  PRKAA1/PRKAA2 -> the complex of TSC2 + TSC1
  the complex of TSC2 + TSC1 -| RHEB
  RHEB -> the complex of RPTOR + MTOR + MLST8
  the complex of RPTOR + MTOR + MLST8 -| EIF4EBP1 (phosphorylation)
  EIF4EBP1 -| EIF4E1B group (EIF4E1B, EIF4E, EIF4E2, 136137709 [EIF4E])
  AMP -> PRKAA1/PRKAA2
  DDIT4 -> the complex of TSC2 + TSC1 (indirect effect)
  MTOR -> RPS6KB2/RPS6KB1 (phosphorylation)
  RPS6KB2/RPS6KB1 -> EIF4B (phosphorylation)
  EGF group (EGF, TGFA, EREG, AREG, FGF1, FGF2, FGF7, FGF22, FGF10, FGF18, FGF5, FGF17, FGF4, FGF3, FGF6, FGF8, FGF9, FGF20, FGF16, FGF19, FGF21, FGF23, NGF, BDNF, NTF3, NTF4, INS, IGF1, IGF2, PDGFA, PDGFB, PDGFC, PDGFD, CSF1, KITLG, FLT3LG, VEGFA, VEGFB, PGF, VEGFC, VEGFD, HGF, ANGPT1, ANGPT2, ANGPT4, EFNA5, EFNA2, EFNA3, EFNA4, EFNA1, GDNF, NRTN, ARTN, PSPN) -> EGFR group (EGFR, ERBB2, ERBB3, ERBB4, FGFR1, FGFR2, FGFR3, FGFR4, NGFR, NTRK1, NTRK2, INSR, IGF1R, PDGFRA, PDGFRB, CSF1R, KIT, FLT3, FLT1, FLT4, KDR, MET, TEK, EPHA2, RET)
  EGFR group -> GRB2; IRS1
  GRB2 -> SOS2/SOS1
  SOS2/SOS1 -> HRAS/KRAS/NRAS
  HRAS/KRAS/NRAS -> RAF1; PIK3CB group (PIK3CB, PIK3CA, PIK3CD, PIK3R1, PIK3R2, PIK3R3)
  RAF1 -> MAP2K1/MAP2K2 (phosphorylation)
  MAP2K1/MAP2K2 -> MAPK1/MAPK3 (phosphorylation)
  PIK3CB group -> Phosphatidylinositol-3,4,5-trisphosphate
  Phosphatidylinositol-3,4,5-trisphosphate -> PDPK1; AKT1/AKT3/AKT2
  PDPK1 -> RPS6KB2/RPS6KB1; PRKCA; PKN1/PKN2; SGK1 group (SGK1, SGK2, SGK3, 136128132 [SGK1]); AKT1/AKT3/AKT2 (phosphorylation)
  AKT1/AKT3/AKT2 -> NOS3; CREB1 group (CREB1, ATF2, ATF4, CREB3L4, CREB3L3, CREB3, CREB3L1, CREB3L2, CREB5, ATF6B); IKBKG/CHUK/IKBKB; MDM2 (phosphorylation)
  AKT1/AKT3/AKT2 -| RAF1; GSK3B; CDKN1A; CDKN1B; FOXO3; BAD; CASP9; the complex of TSC2 + TSC1; NR4A1 (phosphorylation)
  AKT1/AKT3/AKT2 is linked to BRCA1 (relation type not given)
  GSK3B -| GYS2/GYS1; MYC; CCND1 (phosphorylation)
  CDKN1B -| the complex of CDK2/CDK4/CDK6 + CCND1 group (CCND1, CCND2, CCND3, CCNE2, CCNE1)
  CDKN1A -| the complex of CDK2/CDK4/CDK6 + CCND1 group
  BAD -| BCL2L1; BCL2
  FOXO3 => CDKN1B; RBL2; PCK2/PCK1; G6PC2/G6PC1/G6PC3; FASLG; BCL2L11
  NR4A1 -| RXRA; BCL2
  IKBKG/CHUK/IKBKB -> NFKB1/RELA (indirect effect)
  NFKB1/RELA => BCL2L1; MYB
  CREB1 group => BCL2; MCL1
  MDM2 -| TP53
  IRS1 -> PIK3CB group
  TLR2/TLR4 -> RAC1
  RAC1 -> PIK3CB group
  PPP2CA group (PPP2CA, PPP2CB, PPP2R1B, PPP2R1A, PPP2R2B, PPP2R2C, PPP2R2A, PPP2R2D, PPP2R3C, PPP2R3A, PPP2R3B, PPP2R5E, PPP2R5C, PPP2R5B, PPP2R5D, PPP2R5A) -| AKT1/AKT3/AKT2 (dephosphorylation)
  PRL group (PRL, OSM, IL2, IL3, IL6, IL4, IL7, IFNB1, EPO, CSF3, 136139230 [GH], 136124273 [IFNA], 136124347 [IFNA], 136124384 [IFNA], 136124412 [IFNA], 136124413 [IFNA], 136124416 [IFNA], 136124417 [IFNA], 136124419 [IFNA], 136124433 [IFNA], 136124489 [IFNA], 136124965 [IFNA]) -> the complex of GHR group (GHR, PRLR, IL2RA, IL2RB, IL2RG, IL6R, IL4R, IL7R, IFNAR1, IFNAR2, EPOR, CSF3R) + JAK1/JAK2/JAK3
  136143288 [IGH] --- SYK
  SYK -> CD19 (phosphorylation)
  the complex of CD19 + PIK3AP1 -> PIK3CB group
  JAK1/JAK2/JAK3 -> PIK3CB group
  THEM4 -| AKT1/AKT3/AKT2
  VWF group (VWF, THBS1, LAMC1, LAMB1, LAMA2, LAMA1, FN1, COL1A2, COL1A1, COL2A1, COL4A4, COL4A3, COL4A1, COL4A2, COL4A6, COL4A5, COL6A6, COL6A5, COL6A1, COL6A2, COL6A3, COL9A2, COL9A1, COL9A3, LAMA3, LAMA5, LAMA4, LAMB2, LAMB3, LAMB4, LAMC2, LAMC3, CHAD, RELN, SPP1, VTN, TNR, TNC, TNXB, TNN, IBSP) -> the complex of ITGA2B group (ITGA2B, ITGA1, ITGA2, ITGA3, ITGA4, ITGA5, ITGA6, ITGAV, ITGA7, ITGA8, ITGA9, ITGA10, ITGA11) + ITGB1 group (ITGB1, ITGB3, ITGB4, ITGB5, ITGB6, ITGB7, ITGB8) + PTK2
  PTK2 -> PIK3CB group
  MAGI1/MAGI2 -> PTEN
  PTEN -| Phosphatidylinositol-3,4,5-trisphosphate (dephosphorylation)
  the complex of HSP90AA1/HSP90AB1/HSP90B1 + CDC37 -> AKT1/AKT3/AKT2
  CRTC2 -> AKT1/AKT3/AKT2 (phosphorylation)
  PHLPP1/PHLPP2 -| AKT1/AKT3/AKT2 (dephosphorylation)
  TCL1A -> AKT1/AKT3/AKT2
  YWHAE group (YWHAE, YWHAH, YWHAG, 136119991 [YWHAB_Q_Z], 136122148 [YWHAG_H]) -| FOXO3; BAD
  the complex of GNB1 group (GNB1, GNB2, GNB3, GNB5, GNG2, GNG3, GNG4, GNG5, GNG7, GNG8, GNG10, GNG11, GNG12, GNG13, GNGT1, GNGT2) + F2R group (F2R, CHRM1, CHRM2, LPAR1, LPAR2, LPAR3, LPAR4, LPAR5, LPAR6) -> PIK3CG/PIK3R5/PIK3R6
  PIK3CG/PIK3R5/PIK3R6 -> Phosphatidylinositol-3,4,5-trisphosphate

Genes
  GYS2 (136130333): glycogen synthase [K00693; EC 2.4.1.11]
  GYS1 (136140972): glycogen synthase [K00693; EC 2.4.1.11]
  PIK3CB (136121894): phosphatidylinositol-4,5-bisphosphate 3-kinase catalytic subunit alpha/beta/delta [K00922; EC 2.7.1.153]
  PIK3CA (136122218): phosphatidylinositol-4,5-bisphosphate 3-kinase catalytic subunit alpha/beta/delta [K00922; EC 2.7.1.153]
  PIK3CD (136137001): phosphatidylinositol-4,5-bisphosphate 3-kinase catalytic subunit alpha/beta/delta [K00922; EC 2.7.1.153]
  G6PC2 (136126056): glucose-6-phosphatase [K01084; EC 3.1.3.9]
  G6PC1 (136138496): glucose-6-phosphatase [K01084; EC 3.1.3.9]
  G6PC3 (136138660): glucose-6-phosphatase [K01084; EC 3.1.3.9]
  PTEN (136136682): phosphatidylinositol-3,4,5-trisphosphate 3-phosphatase and dual-specificity protein phosphatase PTEN [K01110; EC 3.1.3.16, 3.1.3.48, 3.1.3.67]
  PCK2 (136118016): phosphoenolpyruvate carboxykinase (GTP) [K01596; EC 4.1.1.32]
  PCK1 (136134346): phosphoenolpyruvate carboxykinase (GTP) [K01596; EC 4.1.1.32]
  CDK4 (136130395): cyclin-dependent kinase 4 [K02089; EC 2.7.11.22]
  CDK6 (136127830): cyclin-dependent kinase 6 [K02091; EC 2.7.11.22]
  BAD (136126550): Bcl-2-antagonist of cell death [K02158]
  BCL2 (136132770): apoptosis regulator Bcl-2 [K02161]
  CDK2 (136131262): cyclin-dependent kinase 2 [K02206; EC 2.7.11.22]
  MCL1 (136128487): myeloid leukemia cell differntiation protein MCL-1 [K02539]
  NFKB1 (136123425): nuclear factor NF-kappa-B p105 subunit [K02580]
  NGF (136127270): (RefSeq) beta-nerve growth factor [K02582]
  NGFR (136138681): (RefSeq) tumor necrosis factor receptor superfamily member 16 [K02583]
  PIK3R1 (136120986): phosphoinositide-3-kinase regulatory subunit alpha/beta/delta [K02649]
  PIK3R2 (136121133): phosphoinositide-3-kinase regulatory subunit alpha/beta/delta [K02649]
  PIK3R3 (136139988): phosphoinositide-3-kinase regulatory subunit alpha/beta/delta [K02649]
  PRKCA (136138678): classical protein kinase C alpha type [K02677; EC 2.7.11.13]
  HRAS (136127647): GTPase HRas [K02833]
  GSK3B (136122492): glycogen synthase kinase 3 beta [K03083; EC 2.7.11.26]
  SOS2 (136118126): son of sevenless [K03099]
  SOS1 (136133713): son of sevenless [K03099]
  NTRK1 (136127134): neurotrophic tyrosine kinase receptor type 1 [K03176; EC 2.7.10.1]
  EIF4B (136130357): translation initiation factor 4B [K03258]
  EIF4E1B (136120327): translation initiation factor 4E [K03259]
  EIF4E (136123781): translation initiation factor 4E [K03259]
  EIF4E2 (136126142): translation initiation factor 4E [K03259]
  136137709: translation initiation factor 4E [K03259]
  PPP2R1B (136126384): serine/threonine-protein phosphatase 2A regulatory subunit A [K03456]
  PPP2R1A (136140750): serine/threonine-protein phosphatase 2A regulatory subunit A [K03456]
  VWF (136131511): von Willebrand factor [K03900]
  F2R (136121147): coagulation factor II (thrombin) receptor [K03914]
  HSP90AA1 (136118223): molecular chaperone HtpG [K04079]
  HSP90AB1 (136128967): molecular chaperone HtpG [K04079]
  CHRM1 (136126581): muscarinic acetylcholine receptor M1 [K04129]
  CHRM2 (136128108): muscarinic acetylcholine receptor M2 [K04130]
  LPAR6 (136137610): lysophosphatidic acid receptor 6 [K04273]
  LPAR4 (136142594): lysophosphatidic acid receptor 4 [K04275]
  LPAR1 (136124204): lysophosphatidic acid receptor 1 [K04289]
  LPAR2 (136120931): lysophosphatidic acid receptor 2 [K04291]
  LPAR3 (136134165): lysophosphatidic acid receptor 3 [K04294]
  GNG12 (136129430): guanine nucleotide-binding protein G(I)/G(S)/G(O) subunit gamma-12 [K04347]
  PPP2R2B (136121497): serine/threonine-protein phosphatase 2A regulatory subunit B [K04354]
  PPP2R2C (136123302): serine/threonine-protein phosphatase 2A regulatory subunit B [K04354]
  PPP2R2A (136124081): serine/threonine-protein phosphatase 2A regulatory subunit B [K04354]
  PPP2R2D (136136699): serine/threonine-protein phosphatase 2A regulatory subunit B [K04354]
  BDNF (136126531): (RefSeq) brain-derived neurotrophic factor [K04355]
  NTF3 (136130857): (RefSeq) neurotrophin-3 [K04356]
  EGF (136123312): (RefSeq) pro-epidermal growth factor isoform X1 [K04357]
  FGF7 (136118256): (RefSeq) fibroblast growth factor 7 [K04358]
  FGF22 (136120475): (RefSeq) LOW QUALITY PROTEIN: fibroblast growth factor 22 [K04358]
  FGF10 (136120540): (RefSeq) fibroblast growth factor 10 [K04358]
  FGF18 (136120723): (RefSeq) fibroblast growth factor 18 [K04358]
  FGF5 (136123080): (RefSeq) fibroblast growth factor 5 [K04358]
  FGF17 (136124569): (RefSeq) fibroblast growth factor 17 isoform X1 [K04358]
  FGF4 (136127354): (RefSeq) fibroblast growth factor 4 [K04358]
  FGF3 (136127550): (RefSeq) fibroblast growth factor 3 [K04358]
  FGF6 (136131131): (RefSeq) fibroblast growth factor 6 [K04358]
  FGF8 (136136210): (RefSeq) fibroblast growth factor 8 isoform X1 [K04358]
  FGF9 (136137634): (RefSeq) fibroblast growth factor 9 [K04358]
  FGF20 (136141790): (RefSeq) fibroblast growth factor 20 [K04358]
  FGF16 (136142802): (RefSeq) fibroblast growth factor 16 [K04358]
  PDGFA (136134750): (RefSeq) platelet-derived growth factor subunit A isoform X1 [K04359]
  NTRK2 (136124399): neurotrophic tyrosine kinase receptor type 2 [K04360; EC 2.7.10.1]
  EGFR (136127833): epidermal growth factor receptor [K04361; EC 2.7.10.1]
  FGFR1 (136141836): fibroblast growth factor receptor 1 [K04362; EC 2.7.10.1]
  PDGFRA (136123568): platelet-derived growth factor receptor alpha [K04363; EC 2.7.10.1]
  GRB2 (136138086): growth factor receptor-bound protein 2 [K04364]
  RAF1 (136129277): RAF proto-oncogene serine/threonine-protein kinase [K04366; EC 2.7.11.1]
  MAP2K1 (136118026): mitogen-activated protein kinase kinase 1 [K04368; EC 2.7.12.2]
  MAP2K2 (136120576): mitogen-activated protein kinase kinase 2 [K04369; EC 2.7.12.2]
  MAPK1 (136133325): mitogen-activated protein kinase 1/3 [K04371; EC 2.7.11.24]
  MAPK3 (136134400): mitogen-activated protein kinase 1/3 [K04371; EC 2.7.11.24]
  ATF4 (136130502): cyclic AMP-dependent transcription factor ATF-4 [K04374]
  MYC (136136833): Myc proto-oncogene protein [K04377]
  PPP2CA (136120683): serine/threonine-protein phosphatase 2A catalytic subunit [K04382; EC 3.1.3.16]
  PPP2CB (136141675): serine/threonine-protein phosphatase 2A catalytic subunit [K04382; EC 3.1.3.16]
  FASLG (136130390): (RefSeq) tumor necrosis factor ligand superfamily member 6 isoform X1 [K04389]
  RAC1 (136135112): Ras-related C3 botulinum toxin substrate 1 [K04392]
  CASP9 (136125176): caspase 9 [K04399; EC 3.4.22.62]
  JAK2 (136124424): Janus kinase 2 [K04447; EC 2.7.10.2]
  ATF2 (136125549): cyclic AMP-dependent transcription factor ATF-2 [K04450]
  TP53 (136138321): tumor protein p53 [K04451]
  AKT1 (136118632): RAC serine/threonine-protein kinase [K04456; EC 2.7.11.1]
  AKT3 (136136354): RAC serine/threonine-protein kinase [K04456; EC 2.7.11.1]
  AKT2 (136141045): RAC serine/threonine-protein kinase [K04456; EC 2.7.11.1]
  NR4A1 (136130454): nuclear receptor subfamily 4 group A member 1 [K04465]
  CHUK (136136679): inhibitor of nuclear factor kappa-B kinase subunit alpha [K04467; EC 2.7.11.10]
  CCND1 (136126616): G1/S-specific cyclin-D1 [K04503]
  INS (136126649): (RefSeq) insulin [K04526]
  INSR (136120993): insulin receptor [K04527; EC 2.7.10.1]
  GNB1 (136134186): guanine nucleotide-binding protein G(I)/G(S)/G(T) subunit beta-1 [K04536]
  GNB2 (136134426): guanine nucleotide-binding protein G(I)/G(S)/G(T) subunit beta-2 [K04537]
  GNB5 (136143692): guanine nucleotide-binding protein subunit beta-5 [K04539]
  GNG3 (136126341): guanine nucleotide-binding protein G(I)/G(S)/G(O) subunit gamma-3 [K04540]
  GNG4 (136136442): guanine nucleotide-binding protein G(I)/G(S)/G(O) subunit gamma-4 [K04541]
  GNG5 (136138463): guanine nucleotide-binding protein G(I)/G(S)/G(O) subunit gamma-5 [K04542]
  GNG7 (136121053): guanine nucleotide-binding protein G(I)/G(S)/G(O) subunit gamma-7 [K04543]
  GNG8 (136141386): guanine nucleotide-binding protein G(I)/G(S)/G(O) subunit gamma-8 [K04544]
  GNG10 (136124599): guanine nucleotide-binding protein G(I)/G(S)/G(O) subunit gamma-10 [K04545]
  GNG11 (136128154): guanine nucleotide-binding protein G(I)/G(S)/G(O) subunit gamma-11 [K04546]
  GNG13 (136135609): guanine nucleotide-binding protein G(I)/G(S)/G(O) subunit gamma-13 [K04547]
  GNGT1 (136128220): guanine nucleotide-binding protein G(T) subunit gamma-T1 [K04548]
  GNGT2 (136138838): guanine nucleotide-binding protein G(I)/G(S)/G(O) subunit gamma-T2 [K04549]
  BCL2L1 (136134391): Bcl-2-like 1 (apoptosis regulator Bcl-X) [K04570]
  RPS6KB2 (136126301): ribosomal protein S6 kinase beta [K04688; EC 2.7.11.1]
  RPS6KB1 (136138902): ribosomal protein S6 kinase beta [K04688; EC 2.7.11.1]
  RELA (136127446): transcription factor p65 [K04735]
  IL3 (136120242): (RefSeq) interleukin-3 [K04736]
  IL6R (136137436): (RefSeq) interleukin-6 receptor subunit alpha [K05055]
  CSF3R (136131599): (RefSeq) granulocyte colony-stimulating factor receptor [K05061]
  IL2RA (136118773): (RefSeq) interleukin-2 receptor subunit alpha [K05068]
  IL2RB (136131546): (RefSeq) interleukin-2 receptor subunit beta [K05069]
  IL2RG (136142687): (RefSeq) cytokine receptor common subunit gamma [K05070]
  IL4R (136134904): (RefSeq) interleukin-4 receptor subunit alpha isoform X1 [K05071]
  IL7R (136120778): (RefSeq) interleukin-7 receptor subunit alpha isoform X1 [K05072]
  EPOR (136120952): (RefSeq) erythropoietin receptor [K05079]
  GHR (136119904): (RefSeq) growth hormone receptor [K05080]
  PRLR (136120588): (RefSeq) prolactin receptor isoform X1 [K05081]
  ERBB2 (136138002): receptor tyrosine-protein kinase erbB-2 [K05083; EC 2.7.10.1]
  ERBB3 (136130929): receptor tyrosine-protein kinase erbB-3 [K05084; EC 2.7.10.1]
  ERBB4 (136125486): receptor tyrosine-protein kinase erbB-4 [K05085; EC 2.7.10.1]
  IGF1R (136118169): insulin-like growth factor 1 receptor [K05087; EC 2.7.10.1]
  PDGFRB (136119986): platelet-derived growth factor receptor beta [K05089; EC 2.7.10.1]
  CSF1R (136121674): macrophage colony-stimulating factor 1 receptor [K05090; EC 2.7.10.1]
  KIT (136123704): proto-oncogene tyrosine-protein kinase Kit [K05091; EC 2.7.10.1]
  FLT3 (136137875): fms-related tyrosine kinase 3 [K05092; EC 2.7.10.1]
  FGFR2 (136136363): fibroblast growth factor receptor 2 [K05093; EC 2.7.10.1]
  FGFR3 (136123917): fibroblast growth factor receptor 3 [K05094; EC 2.7.10.1]
  FGFR4 (136121427): fibroblast growth factor receptor 4 [K05095; EC 2.7.10.1]
  FLT1 (136137781): FMS-like tyrosine kinase 1 [K05096; EC 2.7.10.1]
  FLT4 (136120336): FMS-like tyrosine kinase 4 [K05097; EC 2.7.10.1]
  KDR (136123466): kinase insert domain protein receptor [K05098; EC 2.7.10.1]
  MET (136128057): proto-oncogene tyrosine-protein kinase Met [K05099; EC 2.7.10.1]
  EPHA2 (136124529): Eph receptor A2 [K05103; EC 2.7.10.1]
  TEK (136124597): endothelial-specific receptor tyrosine kinase [K05121; EC 2.7.10.1]
  RET (136136300): proto-oncogene tyrosine-protein kinase Ret [K05126; EC 2.7.10.1]
  IFNAR1 (136122155): (RefSeq) interferon alpha/beta receptor 1 isoform X1 [K05130]
  IFNAR2 (136122351): (RefSeq) interferon alpha/beta receptor 2 [K05131]
  IL6 (136128097): (RefSeq) interleukin-6 isoform X1 [K05405]
  136124273: interferon alpha-1-like [K05414]
  136124347: interferon alpha-1-like [K05414]
  136124384: interferon alpha-5-like [K05414]
  136124412: interferon alpha-1-like [K05414]
  136124413: interferon alpha-1-like [K05414]
  136124416: interferon alpha-1-like [K05414]
  136124417: interferon alpha-1-like [K05414]
  136124419: interferon alpha-1-like [K05414]
  136124433: interferon alpha-1-like [K05414]
  136124489: interferon alpha-1-like [K05414]
  136124965: interferon alpha-1-like [K05414]
  IFNB1 (136124478): (RefSeq) interferon beta [K05415]
  OSM (136133284): (RefSeq) oncostatin-M [K05418]
  CSF3 (136138480): (RefSeq) granulocyte colony-stimulating factor [K05423]
  IL2 (136123467): (RefSeq) interleukin-2 [K05429]
  IL4 (136121431): (RefSeq) interleukin-4 [K05430]
  IL7 (136136858): (RefSeq) interleukin-7 isoform X1 [K05431]
  EPO (136134701): (RefSeq) erythropoietin [K05437]
  136139230: somatotropin [K05438]
  PRL (136129314): (RefSeq) prolactin isoform X1 [K05439]
  VEGFA (136128819): (RefSeq) vascular endothelial growth factor A, long form isoform X1 [K05448]
  VEGFC (136141797): (RefSeq) vascular endothelial growth factor C [K05449]
  VEGFD (136142970): (RefSeq) vascular endothelial growth factor D [K05449]
  PDGFC (136123836): (RefSeq) platelet-derived growth factor C [K05450]
  PDGFD (136127346): (RefSeq) platelet-derived growth factor D isoform X1 [K05450]
  GDNF (136120772): (RefSeq) glial cell line-derived neurotrophic factor isoform X1 [K05452]
  CSF1 (136122229): (RefSeq) macrophage colony-stimulating factor 1 isoform X1 [K05453]
  FLT3LG (136140527): (RefSeq) fms-related tyrosine kinase 3 ligand isoform X1 [K05454]
  IGF1 (136130428): (RefSeq) insulin-like growth factor I isoform X1 [K05459]
  HGF (136128547): (RefSeq) hepatocyte growth factor isoform X1 [K05460]
  KITLG (136131494): (RefSeq) kit ligand isoform X1 [K05461]
  EFNA5 (136120981): (RefSeq) ephrin-A5 isoform X1 [K05462]
  EFNA2 (136121034): (RefSeq) ephrin-A2 [K05462]
  EFNA3 (136122557): (RefSeq) ephrin-A3 [K05462]
  EFNA4 (136122566): (RefSeq) ephrin-A4 isoform X1 [K05462]
  EFNA1 (136137595): (RefSeq) ephrin-A1 [K05462]
  ANGPT1 (136136810): (RefSeq) angiopoietin-1 isoform X1 [K05465]
  ANGPT2 (136141821): (RefSeq) angiopoietin-2 isoform X1 [K05466]
  ANGPT4 (136134515): (RefSeq) angiopoietin-4 [K05467]
  MAGI2 (136128448): atrophin-1 interacting protein 1 [K05629]
  MAGI1 (136129789): atrophin-1 interacting protein 3 (BAI1-associated protein 1) [K05631]
  LAMC1 (136138286): laminin, gamma 1 [K05635]
  LAMB1 (136128445): laminin, beta 1 [K05636]
  LAMA2 (136131848): laminin, alpha 1/2 [K05637]
  LAMA1 (136132578): laminin, alpha 1/2 [K05637]
  FN1 (136125955): fibronectin 1 [K05717]
  ITGB1 (136117990): integrin beta 1 [K05719]
  PTK2 (136137121): focal adhesion kinase 1 [K05725; EC 2.7.10.2]
  SYK (136124155): spleen tyrosine kinase [K05855; EC 2.7.10.2]
  CREB1 (136125547): cyclic AMP-responsive element-binding protein 1 [K05870]
  PKN1 (136121480): serine/threonine-protein kinase N1 [K06071; EC 2.7.11.13]
  COL1A2 (136127864): collagen type I alpha [K06236]
  COL1A1 (136138667): collagen type I alpha [K06236]
  COL4A4 (136125443): collagen type IV alpha [K06237]
  COL4A3 (136125966): collagen type IV alpha [K06237]
  COL4A1 (136137480): collagen type IV alpha [K06237]
  COL4A2 (136137571): collagen type IV alpha [K06237]
  COL4A6 (136142223): collagen type IV alpha [K06237]
  COL4A5 (136142442): collagen type IV alpha [K06237]
  COL6A6 (136122632): collagen type VI alpha [K06238]
  COL6A5 (136122768): collagen type VI alpha [K06238]
  COL6A1 (136122912): collagen type VI alpha [K06238]
  COL6A2 (136122926): collagen type VI alpha [K06238]
  COL6A3 (136125980): collagen type VI alpha [K06238]
  LAMA3 (136132563): laminin, alpha 3/5 [K06240]
  LAMA5 (136135449): laminin, alpha 3/5 [K06240]
  LAMA4 (136131867): laminin, alpha 4 [K06241]
  LAMB2 (136129939): laminin, beta 2 [K06243]
  LAMB3 (136127496): laminin, beta 3 [K06244]
  LAMB4 (136127877): laminin, beta 4 [K06245]
  LAMC2 (136120575): laminin, gamma 2 [K06246]
  LAMC3 (136125148): laminin, gamma 3 [K06247]
  CHAD (136138790): chondroadherin [K06248]
  RELN (136128075): reelin [K06249; EC 3.4.21.-]
  SPP1 (136123328): secreted phosphoprotein 1 [K06250]
  VTN (136138318): vitronectin [K06251]
  TNR (136120567): tenascin [K06252]
  TNC (136124540): tenascin [K06252]
  TNXB (136128780): tenascin [K06252]
  TNN (136131224): tenascin [K06252]
  IBSP (136123708): integrin binding sialoprotein [K06253]
  PDPK1 (136134652): 3-phosphoinositide dependent protein kinase-1 [K06276; EC 2.7.11.1]
  CD19 (136134601): B-lymphocyte antigen CD19 [K06465]
  ITGA2B (136137975): integrin alpha 2B [K06476]
  ITGA1 (136120155): integrin alpha 1 [K06480]
  ITGA2 (136119964): integrin alpha 2 [K06481]
  ITGA3 (136138145): integrin alpha 3 [K06482]
  ITGA4 (136125506): integrin alpha 4 [K06483]
  ITGA5 (136131197): integrin alpha 5 [K06484]
  ITGA6 (136126007): integrin alpha 6 [K06485]
  ITGAV (136126124): integrin alpha V [K06487]
  ITGB3 (136138537): integrin beta 3 [K06493]
  ITGB4 (136138647): integrin beta 4 [K06525]
  ITGA7 (136131277): integrin alpha 7 [K06583]
  ITGA8 (136118100): integrin alpha 8 [K06584]
  ITGA9 (136129101): integrin alpha 9 [K06585]
  ITGA10 (136122407): integrin alpha 10 [K06586]
  ITGA11 (136118490): integrin alpha 11 [K06587]
  ITGB5 (136122668): integrin beta 5 [K06588]
  ITGB6 (136125623): integrin beta 6 [K06589]
  ITGB7 (136130869): integrin beta 7 [K06590]
  ITGB8 (136127894): integrin beta 8 [K06591]
  CDKN1B (136130703): cyclin-dependent kinase inhibitor 1B [K06624]
  CDKN1A (136129401): cyclin-dependent kinase inhibitor 1A [K06625]
  CCNE2 (136137232): G1/S-specific cyclin-E1 [K06626]
  CCNE1 (136140757): G1/S-specific cyclin-E1 [K06626]
  YWHAE (136139229): 14-3-3 protein epsilon [K06630]
  MDM2 (136130714): E3 ubiquitin-protein ligase Mdm2 [K06643; EC 2.3.2.27]
  136143288: immunoglobulin heavy chain [K06856]
  PRKAA1 (136121676): 5'-AMP-activated protein kinase, catalytic alpha subunit [K07198; EC 2.7.11.31]
  PRKAA2 (136138806): 5'-AMP-activated protein kinase, catalytic alpha subunit [K07198; EC 2.7.11.31]
  MTOR (136123072): serine/threonine-protein kinase mTOR [K07203; EC 2.7.11.1]
  RPTOR (136139244): regulatory associated protein of mTOR [K07204]
  EIF4EBP1 (136141818): eukaryotic translation initiation factor 4E binding protein 1 [K07205]
  TSC1 (136124844): tuberous sclerosis 1 [K07206]
  TSC2 (136135135): tuberous sclerosis 2 [K07207]
  RHEB (136127874): Ras homolog enriched in brain [K07208]
  IKBKB (136141826): inhibitor of nuclear factor kappa-B kinase subunit beta [K07209; EC 2.7.11.10]
  IKBKG (136142403): inhibitor of nuclear factor kappa-B kinase subunit gamma [K07210]
  STK11 (136120703): serine/threonine-protein kinase 11 [K07298; EC 2.7.11.1]
  GNB3 (136130636): guanine nucleotide-binding protein G(I)/G(S)/G(T) subunit beta-3 isoform X1 [K07825]
  GNG2 (136118260): guanine nucleotide-binding protein G(I)/G(S)/G(O) subunit gamma-2 [K07826]
  KRAS (136130334): GTPase KRas [K07827]
  NRAS (136125894): GTPase NRas [K07828]
  COL9A2 (136125015): collagen type IX alpha [K08131]
  COL9A1 (136131921): collagen type IX alpha [K08131]
  COL9A3 (136135155): collagen type IX alpha [K08131]
  MLST8 (136134614): target of rapamycin complex subunit LST8 [K08266]
  DDIT4 (136136469): DNA-damage-inducible transcript 4 [K08270]
  LPAR5 (136131528): lysophosphatidic acid receptor 5 [K08390]
  RXRA (136124977): retinoid X receptor alpha [K08524]
  TGFA (136133771): (RefSeq) protransforming growth factor alpha isoform X1 [K08774]
  CREB5 (136128131): cyclic AMP-responsive element-binding protein 5 [K09047]
  CREB3L4 (136121119): cyclic AMP-responsive element-binding protein 3 [K09048]
  CREB3L3 (136121305): cyclic AMP-responsive element-binding protein 3 [K09048]
  CREB3 (136124848): cyclic AMP-responsive element-binding protein 3 [K09048]
  CREB3L1 (136126798): cyclic AMP-responsive element-binding protein 3 [K09048]
  CREB3L2 (136128143): cyclic AMP-responsive element-binding protein 3 [K09048]
  ATF6B (136128820): cyclic AMP-dependent transcription factor ATF-6 beta [K09049]
  FOXO3 (136131793): forkhead box protein O3 [K09408]
  MYB (136132329): transcriptional activator Myb [K09420]
  HSP90B1 (136130854): heat shock protein 90kDa beta [K09487]
  CDC37 (136120595): cell division cycle protein 37 [K09554]
  AREG (136123541): (RefSeq) amphiregulin isoform X1 [K09782]
  EREG (136123155): (RefSeq) proepiregulin [K09784]
  CCND2 (136130547): G1/S-specific cyclin-D2 [K10151]
  CCND3 (136128857): G1/S-specific cyclin-D3 [K10152]
  TLR2 (136123285): toll-like receptor 2 [K10159]
  TLR4 (136124689): toll-like receptor 4 [K10160]
  TCL1A (136118319): T-cell leukemia/lymphoma 1A [K10167]
  BRCA1 (136139049): breast cancer type 1 susceptibility protein [K10605; EC 2.3.2.27]
  JAK1 (136123211): Janus kinase 1 [K11217; EC 2.7.10.2]
  JAK3 (136119941): Janus kinase 3 [K11218; EC 2.7.10.2]
  PPP2R3C (136118073): serine/threonine-protein phosphatase 2A regulatory subunit B'' [K11583]
  PPP2R3A (136122235): serine/threonine-protein phosphatase 2A regulatory subunit B'' [K11583]
  PPP2R3B (136142734): serine/threonine-protein phosphatase 2A regulatory subunit B'' [K11583]
  PPP2R5E (136118292): serine/threonine-protein phosphatase 2A regulatory subunit B' [K11584]
  PPP2R5C (136118679): serine/threonine-protein phosphatase 2A regulatory subunit B' [K11584]
  PPP2R5B (136127254): serine/threonine-protein phosphatase 2A regulatory subunit B' [K11584]
  PPP2R5D (136128721): serine/threonine-protein phosphatase 2A regulatory subunit B' [K11584]
  PPP2R5A (136133715): serine/threonine-protein phosphatase 2A regulatory subunit B' [K11584]
  PIK3AP1 (136136206): phosphoinositide 3-kinase adapter protein 1 [K12230]
  NTF4 (136141303): (RefSeq) neurotrophin-4 [K12457]
  NOS3 (136127814): nitric-oxide synthase, endothelial [K13242; EC 1.14.13.39]
  136128132: serum/glucocorticoid-regulated kinase 1 [K13302; EC 2.7.11.1]
  SGK1 (136132127): serum/glucocorticoid-regulated kinase 1 [K13302; EC 2.7.11.1]
  SGK2 (136135748): serum/glucocorticoid-regulated kinase 2 [K13303; EC 2.7.11.1]
  SGK3 (136137278): serum/glucocorticoid-regulated kinase 3 [K13304; EC 2.7.11.1]
  IGF2 (136126684): (RefSeq) insulin-like growth factor II isoform X1 [K13769]
  IRS1 (136125863): insulin receptor substrate 1 [K16172]
  136119991: 14-3-3 protein beta/alpha-like [K16197]
  136122148: 14-3-3 protein gamma/eta [K16198]
  YWHAH (136133287): 14-3-3 protein gamma/eta [K16198]
  YWHAG (136134349): 14-3-3 protein gamma/eta [K16198]
  RBL2 (136140383): retinoblastoma-like protein 2 [K16332]
  CRTC2 (136126307): CREB-regulated transcription coactivator 2 [K16333]
  THEM4 (136133585): acyl-coenzyme A thioesterase THEM4 [K16339; EC 3.1.2.2]
  PHLPP1 (136132494): PH domain and leucine-rich repeat-containing protein phosphatase [K16340; EC 3.1.3.16]
  PHLPP2 (136140493): PH domain and leucine-rich repeat-containing protein phosphatase [K16340; EC 3.1.3.16]
  BCL2L11 (136133730): Bcl-2-like protein 11 [K16341]
  THBS1 (136118049): thrombospondin 1 [K16857]
  VEGFB (136127135): (RefSeq) vascular endothelial growth factor B isoform X1 [K16858]
  PGF (136118752): (RefSeq) placenta growth factor isoform X1 [K16859]
  PDGFB (136130582): (RefSeq) platelet-derived growth factor subunit B isoform X1 [K17386]
  FGF1 (136120035): (RefSeq) fibroblast growth factor 1 isoform X1 [K18496]
  FGF2 (136123082): (RefSeq) fibroblast growth factor 2 [K18497]
  COL2A1 (136131160): collagen type II alpha [K19719]
  PIK3CG (136128028): phosphatidylinositol-4,5-bisphosphate 3-kinase catalytic subunit gamma [K21289; EC 2.7.1.153]
  PIK3R5 (136138092): phosphoinositide-3-kinase regulatory subunit 5/6 [K21290]
  PIK3R6 (136138457): phosphoinositide-3-kinase regulatory subunit 5/6 [K21290]
  FGF23 (136131478): (RefSeq) fibroblast growth factor 23 [K22428]
  FGF21 (136141062): (RefSeq) fibroblast growth factor 21 [K22429]
  FGF19 (136127065): (RefSeq) fibroblast growth factor 19 [K22603]
  PKN2 (136129202): serine/threonine-protein kinase N2 [K23691; EC 2.7.11.13]
  NRTN (136121473): (RefSeq) neurturin [K25414]
  ARTN (136125846): (RefSeq) artemin [K25415]
  PSPN (136120434): (RefSeq) persephin [K25416]

This pathway is PI3K-Akt signaling pathway - Phocoena phocoena (harbor porpoise).
KEGG pathway pphc04151
Class: Environmental Information Processing > Signal transduction
